Organism: Trujillonella endophytica. Proteins placed by automatic annotation (unreviewed entries).

Sub-pathway: malonyl-CoA from acetyl-CoA
Step 1 of 1: acetyl-CoA carboxytransferase (EC 2.1.3.15). Genes: accA (SAMN05660991_04333, A0A1H8WEL4)
  N(6)-carboxybiotinyl-L-lysyl-[protein] + acetyl-CoA = N(6)-biotinyl-L-lysyl-[protein] + malonyl-CoA [RHEA:54728]

Pathway: malonyl-CoA biosynthesis (lipid metabolism) in Trujillonella endophytica.
